MapMan bin: Cell wall organisation > cellulose > cellulose synthase complex (CSC) > microtubule-dependent CSC insertion > regulatory protein (CMU)
Species: Carpinus fangiana
Database: MapMan bin assignment (PLAZA 5.0)
Identifier: 21.1.1.4.3
Parent bin: Cell wall organisation > cellulose > cellulose synthase complex (CSC) > microtubule-dependent CSC insertion

Genes assigned to this bin (4):
- Cfa003783
- Cfa007424
- Cfa011966
- Cfa019109
